Cell wall organisation > hemicellulose > xyloglucan > biosynthesis > 1,4-beta-glucan synthase (CSLC)
Oryza sativa ssp. japonica, MapMan bin assignment (PLAZA 5.0)

Identifier: 21.2.1.1.1
Parent bin: Cell wall organisation > hemicellulose > xyloglucan > biosynthesis

Genes assigned to this bin (5):
- LOC4339283 (probable xyloglucan glycosyltransferase 7)
- LOC107275797 (putative xyloglucan glycosyltransferase 10)
- LOC4345095 (probable xyloglucan glycosyltransferase 3)
- LOC4334258 (probable xyloglucan glycosyltransferase 9)
- LOC4347118 (probable xyloglucan glycosyltransferase 2)
